TRNA-queuosine biosynthesis in Aurantiacibacter zhengii

Class: tRNA modification. Proteins placed by automatic annotation (unreviewed entries).

Member: preQ1 synthase (EC 1.7.1.13). Genes: queF (D2V07_05720, A0A418NUX7)
  7-aminomethyl-7-carbaguanine + 2 NADP(+) = 7-cyano-7-carbaguanine + 2 NADPH + 3 H(+) [RHEA:13409]
Member: tRNA-guanosine(34) preQ1 transglycosylase (EC 2.4.2.29). Genes: tgt (D2V07_01340, A0A418NWD5)
  7-aminomethyl-7-carbaguanine + guanosine(34) in tRNA = 7-aminomethyl-7-carbaguanosine(34) in tRNA + guanine [RHEA:24104]
Member: S-adenosylmethionine:tRNA ribosyltransferase-isomerase (EC 2.4.99.17). Genes: queA (D2V07_01365, A0A418NXL7)
  7-aminomethyl-7-carbaguanosine(34) in tRNA + S-adenosyl-L-methionine = epoxyqueuosine(34) in tRNA + adenine + L-methionine + 2 H(+) [RHEA:32155]
Member: epoxyqueuosine reductase (EC 1.17.99.6). Genes: queG (D2V07_16235, A0A418NNM7)
  epoxyqueuosine(34) in tRNA + AH2 = queuosine(34) in tRNA + A + H2O [RHEA:32159]
